Organism: Slackia equolifaciens. Proteins placed by automatic annotation (unreviewed entries).

Other members. Genes: DMP06_08015 (A0A3N0AW08)

Pathway: tricarboxylic acid cycle (carbohydrate metabolism) in Slackia equolifaciens.
